Pantothenate and CoA biosynthesis - Hyperthermus butylicus
KEGG pathway hbu00770
Organism: Hyperthermus butylicus (Prokaryotes > Archaea > Thermoproteota > Hyperthermus)
Projected from a reference pathway through KEGG orthologs, so not all of it need apply to this organism.
Class: Metabolism > Metabolism of cofactors and vitamins

Coenzyme A biosynthesis, archaea, 2-oxoisovalerate => 4-phosphopantoate => CoA (module M00914, partly present):
1) 3-Methyl-2-oxobutanoic acid => 2-Dehydropantoate. 5,10-Methylenetetrahydrofolate + 3-Methyl-2-oxobutanoic acid + H2O <=> Tetrahydrofolate + 2-Dehydropantoate (R01226, EC 2.1.2.11). Catalysed by 3-methyl-2-oxobutanoate hydroxymethyltransferase: Hbut_1523.
2) 2-Dehydropantoate <=> (R)-Pantoate. (R)-Pantoate + NADP+ <=> 2-Dehydropantoate + NADPH + H+ (R02472, EC 1.1.1.169). Catalysed by 2-dehydropantoate 2-reductase: Hbut_1524.
3) (R)-Pantoate => (R)-4-Phosphopantoate. ATP + (R)-Pantoate <=> ADP + (R)-4-Phosphopantoate (R09378, EC 2.7.1.169). Catalysed by pantoate kinase: Hbut_1428.
4) (R)-4-Phosphopantoate => D-4'-Phosphopantothenate. ATP + (R)-4-Phosphopantoate + beta-Alanine <=> AMP + Diphosphate + D-4'-Phosphopantothenate (R09379, EC 6.3.2.36). Catalysed by 4-phosphopantoate---beta-alanine ligase: Hbut_0343.
5) D-4'-Phosphopantothenate => (R)-4'-Phosphopantothenoyl-L-cysteine. Reaction R04231. No gene is listed for this step.
6) (R)-4'-Phosphopantothenoyl-L-cysteine => Pantetheine 4'-phosphate. Reaction R03269. No gene is listed for this step.
7) Pantetheine 4'-phosphate <=> Dephospho-CoA. Reaction R03035. No gene is listed for this step.
8) Dephospho-CoA => CoA. GTP + Dephospho-CoA <=> GDP + CoA (R12608, EC 2.7.1.237). Catalysed by GTP-dependent dephospho-CoA kinase: Hbut_0437.

Further reactions:
* L-Aspartate => beta-Alanine. L-Aspartate <=> beta-Alanine + CO2 (R00489, EC 4.1.1.11). Catalysed by tyrosine decarboxylase / aspartate 1-decarboxylase: Hbut_0224.

Other genes on the map:
* Hbut_1435: Coenzyme
